Acarbose and validamycin biosynthesis - Nocardioides euryhalodurans
KEGG pathway noy00525
Organism: Nocardioides euryhalodurans (Prokaryotes > Bacteria > Actinomycetota > Nocardioides)
Projected from a reference pathway through KEGG orthologs, so not all of it need apply to this organism.
Class: Metabolism > Biosynthesis of other secondary metabolites

Reactions
* D-Glucose 1-phosphate => dTDP-glucose. dTTP + D-Glucose 1-phosphate <=> Diphosphate + dTDP-glucose (R02328, EC 2.7.7.24). Catalysed by glucose-1-phosphate thymidylyltransferase: rfbA (EXE57_14885).
* dTDP-glucose => dTDP-4-oxo-6-deoxy-D-glucose. dTDP-glucose <=> dTDP-4-oxo-6-deoxy-D-glucose + H2O (R06513, EC 4.2.1.46). Catalysed by dTDP-glucose 4,6-dehydratase: rfbB (EXE57_14880).
